UMP biosynthesis via de novo pathway in Devosia soli

Class: Pyrimidine metabolism. Proteins placed by automatic annotation (unreviewed entries).

Sub-pathway: (S)-dihydroorotate from bicarbonate
Step 1 of 3: carbamoyl-phosphate synthase (glutamine-hydrolyzing) (EC 6.3.5.5); glutaminase (EC 3.5.1.2). Genes: carA (VW35_06465, A0A0F5LCV2)
  hydrogencarbonate + L-glutamine + 2 ATP + H2O = carbamoyl phosphate + L-glutamate + 2 ADP + phosphate + 2 H(+) [RHEA:18633]
  L-glutamine + H2O = L-glutamate + NH4(+) [RHEA:15889]
Step 1 of 3: carbamoyl-phosphate synthase (glutamine-hydrolyzing) (EC 6.3.5.5); carbamoyl-phosphate synthase (ammonia) (EC 6.3.4.16). Genes: carB (VW35_06555, A0A0F5LCW4)
  hydrogencarbonate + L-glutamine + 2 ATP + H2O = carbamoyl phosphate + L-glutamate + 2 ADP + phosphate + 2 H(+) [RHEA:18633]
  hydrogencarbonate + NH4(+) + 2 ATP = carbamoyl phosphate + 2 ADP + phosphate + 2 H(+) [RHEA:18029]
Step 2 of 3: aspartate carbamoyltransferase (EC 2.1.3.2). Genes: pyrB (VW35_13315, A0A0F5L778)
  carbamoyl phosphate + L-aspartate = N-carbamoyl-L-aspartate + phosphate + H(+) [RHEA:20013]

Sub-pathway: orotate from (S)-dihydroorotate (quinone route)
Step 1 of 1: dihydroorotate dehydrogenase (quinone) (EC 1.3.5.2). Genes: VW35_16380 (A0A0F5L5J8)
  (S)-dihydroorotate + a quinone = orotate + a quinol [RHEA:30187]

Sub-pathway: UMP from orotate
Step 1 of 2: orotate phosphoribosyltransferase (EC 2.4.2.10). Genes: pyrE (VW35_02720, A0A0F5LGJ2)
  orotidine 5'-phosphate + diphosphate = orotate + 5-phospho-alpha-D-ribose 1-diphosphate [RHEA:10380]
Step 2 of 2: orotidine-5'-phosphate decarboxylase (EC 4.1.1.23). Genes: pyrF (VW35_09895, A0A0F5L8X2)
  orotidine 5'-phosphate + H(+) = UMP + CO2 [RHEA:11596]
